Glycolysis / Gluconeogenesis - Sphingobium amiense
KEGG pathway sami00010
Organism: Sphingobium amiense (Prokaryotes > Bacteria > Alphaproteobacteria > Sphingobium)
Genes are placed on KEGG's reference pathway by orthology. The organism may not use every step.
Class: Metabolism > Carbohydrate metabolism

[Glycolysis (Embden-Meyerhof pathway), glucose => pyruvate (module M00001, complete in this genome)]
1. alpha-D-Glucose => alpha-D-Glucose 6-phosphate. ATP + alpha-D-Glucose <=> ADP + alpha-D-Glucose 6-phosphate (R01786, EC 2.7.1.2). Catalysed by glucokinase: SAMIE_1006230, SAMIE_1007740.
2. alpha-D-Glucose 6-phosphate <=> D-Fructose 6-phosphate (R13199, EC 5.3.1.9). Catalysed by glucose-6-phosphate isomerase: SAMIE_1007850.
3. D-Fructose 6-phosphate => D-Fructose 1,6-bisphosphate. ATP + D-Fructose 6-phosphate <=> ADP + D-Fructose 1,6-bisphosphate (R00756, EC 2.7.1.11). Catalysed by 6-phosphofructokinase 2: SAMIE_1011210.
4. D-Fructose 1,6-bisphosphate <=> Glycerone phosphate + D-Glyceraldehyde 3-phosphate (R01068, EC 4.1.2.13). Catalysed by fructose-bisphosphate aldolase, class I: SAMIE_1008580.
5. Glycerone phosphate <=> D-Glyceraldehyde 3-phosphate. D-Glyceraldehyde 3-phosphate <=> Glycerone phosphate (R01015, EC 5.3.1.1). Catalysed by triosephosphate isomerase (TIM): SAMIE_1005440.
6. D-Glyceraldehyde 3-phosphate <=> 3-Phospho-D-glyceroyl phosphate. D-Glyceraldehyde 3-phosphate + Orthophosphate + NAD+ <=> 3-Phospho-D-glyceroyl phosphate + NADH + H+ (R01061, EC 1.2.1.12). Catalysed by glyceraldehyde 3-phosphate dehydrogenase (phosphorylating): SAMIE_1008560.
7. 3-Phospho-D-glyceroyl phosphate <=> 3-Phospho-D-glycerate. ATP + 3-Phospho-D-glycerate <=> ADP + 3-Phospho-D-glyceroyl phosphate (R01512, EC 2.7.2.3). Catalysed by phosphoglycerate kinase: SAMIE_1008570.
8. 3-Phospho-D-glycerate <=> 2-Phospho-D-glycerate. 2-Phospho-D-glycerate <=> 3-Phospho-D-glycerate (R01518, EC 5.4.2.11). Catalysed by 2,3-bisphosphoglycerate-dependent phosphoglycerate mutase: SAMIE_1005670; 2,3-bisphosphoglycerate-dependent phosphoglycerate mutase: SAMIE_1000590, SAMIE_2000290, SAMIE_5000280, SAMIE_6000160.
9. 2-Phospho-D-glycerate <=> Phosphoenolpyruvate. 2-Phospho-D-glycerate <=> Phosphoenolpyruvate + H2O (R00658, EC 4.2.1.11). Catalysed by enolase 1/2/3: SAMIE_1014830.
10. Phosphoenolpyruvate => Pyruvate. ATP + Pyruvate <=> ADP + Phosphoenolpyruvate (R00200, EC 2.7.1.40). Catalysed by pyruvate kinase: SAMIE_1020920.

[Gluconeogenesis, oxaloacetate => fructose-6P (module M00003, complete in this genome)]
1. Oxaloacetate => Phosphoenolpyruvate. ATP + Oxaloacetate <=> ADP + Phosphoenolpyruvate + CO2 (R00341, EC 4.1.1.49). Catalysed by phosphoenolpyruvate carboxykinase (ATP): SAMIE_1011360, SAMIE_1022170, SAMIE_2000530.
2. Phosphoenolpyruvate <=> 2-Phospho-D-glycerate. Reaction R00658 (SAMIE_1014830), as in step 9 of module M00001.
3. 2-Phospho-D-glycerate <=> 3-Phospho-D-glycerate. Reaction R01518 (SAMIE_1005670, SAMIE_1000590, SAMIE_2000290, SAMIE_5000280, SAMIE_6000160), as in step 8 of module M00001.
4. 3-Phospho-D-glycerate <=> 3-Phospho-D-glyceroyl phosphate. Reaction R01512 (SAMIE_1008570), as in step 7 of module M00001.
5. 3-Phospho-D-glyceroyl phosphate <=> D-Glyceraldehyde 3-phosphate. Reaction R01061 (SAMIE_1008560), as in step 6 of module M00001.
6. D-Glyceraldehyde 3-phosphate <=> Glycerone phosphate. Reaction R01015 (SAMIE_1005440), as in step 5 of module M00001.
7. Glycerone phosphate + D-Glyceraldehyde 3-phosphate <=> D-Fructose 1,6-bisphosphate. Reaction R01068 (SAMIE_1008580), as in step 4 of module M00001.
8. D-Fructose 1,6-bisphosphate => D-Fructose 6-phosphate. D-Fructose 1,6-bisphosphate + H2O <=> D-Fructose 6-phosphate + Orthophosphate (R00762, EC 3.1.3.11). Catalysed by fructose-1,6-bisphosphatase I: SAMIE_1009400; fructose-1,6-bisphosphatase II / sedoheptulose-1,7-bisphosphatase: SAMIE_1025690.

[Pyruvate oxidation, pyruvate => acetyl-CoA (module M00307, complete in this genome)]
1. Pyruvate + Thiamin diphosphate => 2-(alpha-Hydroxyethyl)thiamine diphosphate. Pyruvate + Thiamin diphosphate <=> 2-(alpha-Hydroxyethyl)thiamine diphosphate + CO2 (R00014, EC 1.2.4.1). Catalysed by pyruvate dehydrogenase E1 component subunit alpha: SAMIE_1014810; pyruvate dehydrogenase E1 component subunit beta: SAMIE_1014800.
2. 2-(alpha-Hydroxyethyl)thiamine diphosphate + Enzyme N6-(lipoyl)lysine <=> [Dihydrolipoyllysine-residue acetyltransferase] S-acetyldihydrolipoyllysine + Thiamin diphosphate (R03270, EC 1.2.4.1). Catalysed by pyruvate dehydrogenase E1 component subunit alpha: SAMIE_1014810; pyruvate dehydrogenase E1 component subunit beta: SAMIE_1014800.
3. [Dihydrolipoyllysine-residue acetyltransferase] S-acetyldihydrolipoyllysine <=> Acetyl-CoA + Enzyme N6-(dihydrolipoyl)lysine. Acetyl-CoA + Enzyme N6-(dihydrolipoyl)lysine <=> CoA + [Dihydrolipoyllysine-residue acetyltransferase] S-acetyldihydrolipoyllysine (R02569, EC 2.3.1.12). Catalysed by pyruvate dehydrogenase E2 component (dihydrolipoyllysine-residue acetyltransferase): SAMIE_1007880, SAMIE_1032610.
- Alternative to steps 1-3: Pyruvate => Acetyl-CoA. Pyruvate + CoA + NAD+ <=> Acetyl-CoA + CO2 + NADH + H+ (R00209, EC 1.2.1.104). Catalysed by pyruvate dehydrogenase E1 component subunit alpha: SAMIE_1014810; pyruvate dehydrogenase E1 component subunit beta: SAMIE_1014800; dihydrolipoyl dehydrogenase: SAMIE_1003620, SAMIE_1005070, SAMIE_1007900; pyruvate dehydrogenase E2 component (dihydrolipoyllysine-residue acetyltransferase): SAMIE_1007880, SAMIE_1032610.
4. Enzyme N6-(dihydrolipoyl)lysine <=> Enzyme N6-(lipoyl)lysine. Enzyme N6-(dihydrolipoyl)lysine + NAD+ <=> Enzyme N6-(lipoyl)lysine + NADH + H+ (R07618, EC 1.8.1.4). Catalysed by dihydrolipoyl dehydrogenase: SAMIE_1003620, SAMIE_1005070, SAMIE_1007900.

[Further reactions]
- alpha-D-Glucose <=> beta-D-Glucose (R01602, EC 5.1.3.3). Catalysed by aldose 1-epimerase: SAMIE_1000770, SAMIE_1003990.
- beta-D-Glucose => beta-D-Glucose 6-phosphate. ATP + beta-D-Glucose <=> ADP + beta-D-Glucose 6-phosphate (R01600, EC 2.7.1.2). Catalysed by glucokinase: SAMIE_1006230, SAMIE_1007740.
- alpha-D-Glucose 6-phosphate <=> beta-D-Glucose 6-phosphate (R02739, EC 5.3.1.9). Catalysed by glucose-6-phosphate isomerase: SAMIE_1007850.
- alpha-D-Glucose 6-phosphate <=> beta-D-Fructose 6-phosphate (R02740, EC 5.3.1.9). Catalysed by glucose-6-phosphate isomerase: SAMIE_1007850.
- Pyruvate <=> Phosphoenolpyruvate. ATP + Pyruvate + H2O <=> AMP + Phosphoenolpyruvate + Orthophosphate (R00199, EC 2.7.9.2). Catalysed by pyruvate, water dikinase: SAMIE_1011020.
- Pyruvate <=> Phosphoenolpyruvate. ATP + Pyruvate + Orthophosphate <=> AMP + Phosphoenolpyruvate + Diphosphate (R00206, EC 2.7.9.1). Catalysed by pyruvate, orthophosphate dikinase: SAMIE_1006670.
- Acetyl-CoA => Acetate. ATP + Acetate + CoA <=> ADP + Acetyl-CoA + Orthophosphate (R00229, EC 6.2.1.13). Catalysed by acetate---CoA ligase (ADP-forming): SAMIE_1030340.
- Acetate => Acetyl-CoA. ATP + Acetate + CoA <=> AMP + Diphosphate + Acetyl-CoA (R00235, EC 6.2.1.1). Catalysed by acetyl-CoA synthetase: SAMIE_1026420.
- Acetaldehyde <=> Acetate. Acetaldehyde + NAD+ + H2O <=> Acetate + NADH + H+ (R00710, EC 1.2.1.3). Catalysed by aldehyde dehydrogenase (NAD+): SAMIE_1019030, SAMIE_1034750, hqdC (SAMIE_4000320).
- Acetaldehyde <=> Acetate. Acetaldehyde + NADP+ + H2O <=> Acetate + NADPH + H+ (R00711, EC 1.2.1.-). Catalysed by aldehyde dehydrogenase: SAMIE_3001480.
- Ethanol <=> Acetaldehyde. Ethanol + NAD+ <=> Acetaldehyde + NADH + H+ (R00754, EC 1.1.1.1). Catalysed by S-(hydroxymethyl)glutathione dehydrogenase / alcohol dehydrogenase: SAMIE_1000380, SAMIE_2000240; alcohol dehydrogenase, propanol-preferring: SAMIE_1011120, SAMIE_3001470.
- D-Glucose 1-phosphate <=> alpha-D-Glucose 6-phosphate (R00959, EC 5.4.2.2). Catalysed by phosphoglucomutase: SAMIE_1006610.

[Modules complete in this genome]
- Glycolysis, core module involving three-carbon compounds (M00002)
- Gluconeogenesis, oxaloacetate => fructose-6P (M00003)
- Glycolysis (Embden-Meyerhof pathway), glucose => pyruvate (M00001)
- Pyruvate oxidation, pyruvate => acetyl-CoA (M00307)
